Hexose metabolism in Clostridium thermobutyricum

Class: Carbohydrate metabolism. Proteins placed by automatic annotation (unreviewed entries).

Member: aldose 1-epimerase (EC 5.1.3.3). Genes: HMPREF1092_02830 (N9WA07)
  alpha-D-glucose = beta-D-glucose [RHEA:10264]
